Penicillin and cephalosporin biosynthesis - Termitidicoccus mucosus
KEGG pathway tmv00311
Organism: Termitidicoccus mucosus (Prokaryotes > Bacteria > Verrucomicrobiota > Termitidicoccus)
The steps and any description are KEGG's general ones. This genome's genes are matched to them by orthology.
Class: Metabolism > Biosynthesis of other secondary metabolites

Reactions
  Cephalosporin C => Deacetylcephalosporin C. Cephalosporin C + H2O <=> Deacetylcephalosporin C + Acetate (R03062, EC 3.1.1.41). Catalysed by cephalosporin-C deacetylase: OH491_04265, OH491_09650.
  Penicillin => 6-Aminopenicillanate. Penicillin + H2O <=> Carboxylate + 6-Aminopenicillanate (R02170, EC 3.5.1.11). Catalysed by penicillin G amidase: OH491_08600.
